Psychrobacter_glaciei_A18_bc62_testmultiplegenomes (TheMEMOLab/SalmonMicrobialGenomeAtlas_SMGA): Peptide metabolism
Organism: Psychrobacter glaciei
18 reactions and 5 genes.

- L-alanyl-L-aspartate + H2O <=> L-alanine + L-aspartate in the cytosol. Hydrolysis of L-alanyl-L-aspartate, encoded by Psychrobacter_glaciei_A18_bc62__testmultiplegenomes.RAST.CDS.2144 or Psychrobacter_glaciei_A18_bc62__testmultiplegenomes.RAST.CDS.1434 or (Psychrobacter_glaciei_A18_bc62__testmultiplegenomes.RAST.CDS.2663 or Psychrobacter_glaciei_A18_bc62__testmultiplegenomes.RAST.CDS.2662 or Psychrobacter_glaciei_A18_bc62__testmultiplegenomes.RAST.CDS.2661).
- L-alanyl-L-glutamine + H2O <=> L-alanine + L-glutamine in the cytosol. Hydrolysis of L-alanyl-L-glutamine, encoded by Psychrobacter_glaciei_A18_bc62__testmultiplegenomes.RAST.CDS.2144 or Psychrobacter_glaciei_A18_bc62__testmultiplegenomes.RAST.CDS.1434 or (Psychrobacter_glaciei_A18_bc62__testmultiplegenomes.RAST.CDS.2663 or Psychrobacter_glaciei_A18_bc62__testmultiplegenomes.RAST.CDS.2662 or Psychrobacter_glaciei_A18_bc62__testmultiplegenomes.RAST.CDS.2661).
- L-alanyl-L-glutamate + H2O <=> L-alanine + L-glutamate in the cytosol. Hydrolysis of L-alanyl-L-glutamate, encoded by Psychrobacter_glaciei_A18_bc62__testmultiplegenomes.RAST.CDS.2144 or Psychrobacter_glaciei_A18_bc62__testmultiplegenomes.RAST.CDS.1434 or (Psychrobacter_glaciei_A18_bc62__testmultiplegenomes.RAST.CDS.2662 or Psychrobacter_glaciei_A18_bc62__testmultiplegenomes.RAST.CDS.2663 or Psychrobacter_glaciei_A18_bc62__testmultiplegenomes.RAST.CDS.2661).
- L-alanylglycine + H2O <=> L-alanine + Glycine in the cytosol. Hydrolysis of L-alanylglycine, encoded by Psychrobacter_glaciei_A18_bc62__testmultiplegenomes.RAST.CDS.2144 or Psychrobacter_glaciei_A18_bc62__testmultiplegenomes.RAST.CDS.1434 or (Psychrobacter_glaciei_A18_bc62__testmultiplegenomes.RAST.CDS.2662 or Psychrobacter_glaciei_A18_bc62__testmultiplegenomes.RAST.CDS.2663 or Psychrobacter_glaciei_A18_bc62__testmultiplegenomes.RAST.CDS.2661).
- L-alanyl-L-histidine + H2O <=> L-alanine + L-histidine in the cytosol. Hydrolysis of L-alanyl-L-histidine, encoded by Psychrobacter_glaciei_A18_bc62__testmultiplegenomes.RAST.CDS.2144 or Psychrobacter_glaciei_A18_bc62__testmultiplegenomes.RAST.CDS.1434 or (Psychrobacter_glaciei_A18_bc62__testmultiplegenomes.RAST.CDS.2662 or Psychrobacter_glaciei_A18_bc62__testmultiplegenomes.RAST.CDS.2663 or Psychrobacter_glaciei_A18_bc62__testmultiplegenomes.RAST.CDS.2661).
- L-alanyl-L-leucine + H2O <=> L-alanine + L-leucine in the cytosol. Hydrolysis of L-alanyl-L-leucine, encoded by Psychrobacter_glaciei_A18_bc62__testmultiplegenomes.RAST.CDS.2144 or Psychrobacter_glaciei_A18_bc62__testmultiplegenomes.RAST.CDS.1434 or (Psychrobacter_glaciei_A18_bc62__testmultiplegenomes.RAST.CDS.2662 or Psychrobacter_glaciei_A18_bc62__testmultiplegenomes.RAST.CDS.2663 or Psychrobacter_glaciei_A18_bc62__testmultiplegenomes.RAST.CDS.2661).
- L-alanyl-L-threonine + H2O <=> L-alanine + L-threonine in the cytosol. Hydrolysis of L-alanyl-L-threonine, encoded by Psychrobacter_glaciei_A18_bc62__testmultiplegenomes.RAST.CDS.2144 or Psychrobacter_glaciei_A18_bc62__testmultiplegenomes.RAST.CDS.1434 or (Psychrobacter_glaciei_A18_bc62__testmultiplegenomes.RAST.CDS.2661 or Psychrobacter_glaciei_A18_bc62__testmultiplegenomes.RAST.CDS.2663 or Psychrobacter_glaciei_A18_bc62__testmultiplegenomes.RAST.CDS.2662).
- H2O + L-methionyl-L-alanine <=> L-alanine + L-methionine in the cytosol. Hydrolysis of L-methionyl-L-alanine, encoded by Psychrobacter_glaciei_A18_bc62__testmultiplegenomes.RAST.CDS.2144 or Psychrobacter_glaciei_A18_bc62__testmultiplegenomes.RAST.CDS.1434 or (Psychrobacter_glaciei_A18_bc62__testmultiplegenomes.RAST.CDS.2662 or Psychrobacter_glaciei_A18_bc62__testmultiplegenomes.RAST.CDS.2663 or Psychrobacter_glaciei_A18_bc62__testmultiplegenomes.RAST.CDS.2661).
- Glycyl-L-methionine + H2O <=> Glycine + L-methionine in the cytosol. Hydrolysis of Glycyl-L-methionine, encoded by Psychrobacter_glaciei_A18_bc62__testmultiplegenomes.RAST.CDS.2144 or Psychrobacter_glaciei_A18_bc62__testmultiplegenomes.RAST.CDS.1434 or (Psychrobacter_glaciei_A18_bc62__testmultiplegenomes.RAST.CDS.2661 or Psychrobacter_glaciei_A18_bc62__testmultiplegenomes.RAST.CDS.2663 or Psychrobacter_glaciei_A18_bc62__testmultiplegenomes.RAST.CDS.2662).
- Glycyl-L-asparagine + H2O <=> L-asparagine + Glycine in the cytosol. Hydrolysis of Glycyl-L-asparagine, encoded by Psychrobacter_glaciei_A18_bc62__testmultiplegenomes.RAST.CDS.2144 or Psychrobacter_glaciei_A18_bc62__testmultiplegenomes.RAST.CDS.1434 or (Psychrobacter_glaciei_A18_bc62__testmultiplegenomes.RAST.CDS.2661 or Psychrobacter_glaciei_A18_bc62__testmultiplegenomes.RAST.CDS.2663 or Psychrobacter_glaciei_A18_bc62__testmultiplegenomes.RAST.CDS.2662).
- Glycyl-L-aspartate + H2O <=> L-aspartate + Glycine in the cytosol. Hydrolysis of Glycyl-L-aspartate, encoded by Psychrobacter_glaciei_A18_bc62__testmultiplegenomes.RAST.CDS.2144 or Psychrobacter_glaciei_A18_bc62__testmultiplegenomes.RAST.CDS.1434 or (Psychrobacter_glaciei_A18_bc62__testmultiplegenomes.RAST.CDS.2661 or Psychrobacter_glaciei_A18_bc62__testmultiplegenomes.RAST.CDS.2662 or Psychrobacter_glaciei_A18_bc62__testmultiplegenomes.RAST.CDS.2663).
- Glycyl-L-glutamine + H2O <=> L-glutamine + Glycine in the cytosol. Hydrolysis of Glycyl-L-glutamine, encoded by Psychrobacter_glaciei_A18_bc62__testmultiplegenomes.RAST.CDS.2144 or Psychrobacter_glaciei_A18_bc62__testmultiplegenomes.RAST.CDS.1434 or (Psychrobacter_glaciei_A18_bc62__testmultiplegenomes.RAST.CDS.2663 or Psychrobacter_glaciei_A18_bc62__testmultiplegenomes.RAST.CDS.2662 or Psychrobacter_glaciei_A18_bc62__testmultiplegenomes.RAST.CDS.2661).
- Glycyl-L-glutamate + H2O <=> L-glutamate + Glycine in the cytosol. Hydrolysis of Glycyl-L-glutamate, encoded by Psychrobacter_glaciei_A18_bc62__testmultiplegenomes.RAST.CDS.2144 or Psychrobacter_glaciei_A18_bc62__testmultiplegenomes.RAST.CDS.1434 or (Psychrobacter_glaciei_A18_bc62__testmultiplegenomes.RAST.CDS.2661 or Psychrobacter_glaciei_A18_bc62__testmultiplegenomes.RAST.CDS.2662 or Psychrobacter_glaciei_A18_bc62__testmultiplegenomes.RAST.CDS.2663).
- Glycylleucine + H2O <=> Glycine + L-leucine in the cytosol. Hydrolysis of Glycylleucine (EC 3.4.11.2), encoded by Psychrobacter_glaciei_A18_bc62__testmultiplegenomes.RAST.CDS.2144 or Psychrobacter_glaciei_A18_bc62__testmultiplegenomes.RAST.CDS.1434 or (Psychrobacter_glaciei_A18_bc62__testmultiplegenomes.RAST.CDS.2661 or Psychrobacter_glaciei_A18_bc62__testmultiplegenomes.RAST.CDS.2663 or Psychrobacter_glaciei_A18_bc62__testmultiplegenomes.RAST.CDS.2662).
- Glycylphenylalanine + H2O <=> Glycine + L-phenylalanine in the cytosol. Hydrolysis of Glycylphenylalanine (EC 3.4.11.2, 3.4.13), encoded by Psychrobacter_glaciei_A18_bc62__testmultiplegenomes.RAST.CDS.2144 or Psychrobacter_glaciei_A18_bc62__testmultiplegenomes.RAST.CDS.1434 or (Psychrobacter_glaciei_A18_bc62__testmultiplegenomes.RAST.CDS.2663 or Psychrobacter_glaciei_A18_bc62__testmultiplegenomes.RAST.CDS.2662 or Psychrobacter_glaciei_A18_bc62__testmultiplegenomes.RAST.CDS.2661).
- Glycylproline + H2O <=> Glycine + L-proline in the cytosol. Hydrolysis of Prolylglycine (EC 3.4.13.18), encoded by Psychrobacter_glaciei_A18_bc62__testmultiplegenomes.RAST.CDS.2144 or Psychrobacter_glaciei_A18_bc62__testmultiplegenomes.RAST.CDS.1434 or (Psychrobacter_glaciei_A18_bc62__testmultiplegenomes.RAST.CDS.2662 or Psychrobacter_glaciei_A18_bc62__testmultiplegenomes.RAST.CDS.2663 or Psychrobacter_glaciei_A18_bc62__testmultiplegenomes.RAST.CDS.2661).
- Glycyl-L-tyrosine + H2O <=> Glycine + L-tyrosine in the cytosol. Hydrolysis of Glycyl-L-tyrosine, encoded by Psychrobacter_glaciei_A18_bc62__testmultiplegenomes.RAST.CDS.2144 or Psychrobacter_glaciei_A18_bc62__testmultiplegenomes.RAST.CDS.1434 or (Psychrobacter_glaciei_A18_bc62__testmultiplegenomes.RAST.CDS.2661 or Psychrobacter_glaciei_A18_bc62__testmultiplegenomes.RAST.CDS.2663 or Psychrobacter_glaciei_A18_bc62__testmultiplegenomes.RAST.CDS.2662).
- Gly-Cys + H2O => L-cysteine + Glycine in the cytosol. Gly-Cys aminopeptidase, encoded by Psychrobacter_glaciei_A18_bc62__testmultiplegenomes.RAST.CDS.2144 or Psychrobacter_glaciei_A18_bc62__testmultiplegenomes.RAST.CDS.1434 or (Psychrobacter_glaciei_A18_bc62__testmultiplegenomes.RAST.CDS.2662 or Psychrobacter_glaciei_A18_bc62__testmultiplegenomes.RAST.CDS.2663 or Psychrobacter_glaciei_A18_bc62__testmultiplegenomes.RAST.CDS.2661).